Organism: Spirodela polyrhiza
Source: MapMan bin assignment (MapMan store resource 545)

Genes assigned to this bin (1):
- spipo9g0038600

MapMan bin: Cell division > DNA replication > elongation > DNA polymerase epsilon complex > non-catalytic component Dpb4
Identifier: 13.1.3.3.3
Parent bin: Cell division > DNA replication > elongation > DNA polymerase epsilon complex
